Chorismate biosynthesis in Flavobacterium fryxellicola

Class: Metabolic intermediate biosynthesis. Proteins placed by automatic annotation (unreviewed entries).

Sub-pathway: chorismate from D-erythrose 4-phosphate and phosphoenolpyruvate
Step 3 of 7: 3-dehydroquinate dehydratase (EC 4.2.1.10). Genes: aroQ (FBFR_04835, A0A162P615)
  3-dehydroquinate = 3-dehydroshikimate + H2O [RHEA:21096]
Step 5 of 7: shikimate kinase (EC 2.7.1.71). Genes: aroK (FBFR_05220, A0A167XZP2)
  shikimate + ATP = 3-phosphoshikimate + ADP + H(+) [RHEA:13121]
Step 6 of 7: 3-phosphoshikimate 1-carboxyvinyltransferase (EC 2.5.1.19). Genes: aroA (FBFR_15505, A0A167TYU8)
  3-phosphoshikimate + phosphoenolpyruvate = 5-O-(1-carboxyvinyl)-3-phosphoshikimate + phosphate [RHEA:21256]
Step 7 of 7: chorismate synthase (EC 4.2.3.5). Genes: aroC (FBFR_06955, A0A167YA73)
  5-O-(1-carboxyvinyl)-3-phosphoshikimate = chorismate + phosphate [RHEA:21020]
